Lipid metabolism > fatty acid metabolism > fatty acid transport > fatty acid transporter (ABCA)
Glycine max, MapMan bin assignment (MapMan store resource 533)

Identifier: 5.1.8.3
Parent bin: Lipid metabolism > fatty acid metabolism > fatty acid transport

Genes assigned to this bin (2):
- LOC100786538 (ABC transporter A family member 2)
- LOC100798138 (ABC transporter A family member 2)
